EMBL GEMs Chryseobacterium scophthalmum DSM 16779: Citric Acid Cycle
Organism: Chryseobacterium scophthalmum DSM 16779
14 reactions and 15 genes.
The model file names no subsystems; reactions are grouped by the subsystem or pathway that their identifiers have in BiGG, VMH, KEGG or MetaCyc, so a group may be only a fragment of its pathway.

1. Oxoglutarate dehydrogenase (dihydrolipoamide S-succinyltransferase), EC 2.3.1.61
   CoA + S Succinyldihydrolipoamide => Succinyl-CoA + Dihydrolipoamide  (cytosol)
   Genes: WP_074229136.1 or WP_074229155.1

2. Succinyl-CoA synthetase (ADP-forming), EC 6.2.1.5
   ATP + CoA + Succinate <=> ADP + Phosphate + Succinyl-CoA  (cytosol)
   Genes: WP_074229577.1 and WP_074230142.1

3. Fumarate reductase, EC 1.3.99.1
   2-Demethylmenaquinol 8 + Fumarate => 2-Demethylmenaquinone 8 + Succinate  (cytosol)

4. Fumarase, EC 4.2.1.2
   Fumarate + H2O <=> L-Malate  (cytosol)
   Genes: WP_074230730.1 or WP_074230731.1

5. Malate dehydrogenase, EC 1.1.1.37
   L-Malate + NAD+ <=> H+ + NADH + Oxaloacetate  (cytosol)
   Genes: WP_074229525.1

6. Citrate synthase, EC 2.3.3.3
   Acetyl-CoA + H2O + Oxaloacetate => Citrate + CoA + H+  (cytosol)
   Genes: WP_074230983.1

7. Aconitase, EC 4.2.1.3
   Citrate <=> Isocitrate  (cytosol)
   Genes: WP_074230356.1 or WP_074230357.1

8. Aconitase (half-reaction B, Isocitrate hydro-lyase), EC 4.2.1.3
   Cis-Aconitate + H2O <=> Isocitrate  (cytosol)
   Genes: WP_074230356.1

9. Isocitrate dehydrogenase (NADP), EC 1.1.1.42
   Isocitrate + NADP+ <=> 2-Oxoglutarate + CO2 + NADPH  (cytosol)
   Genes: WP_074228028.1

10. 2-Oxogluterate dehydrogenase, EC 2.3.1.61
   2-Oxoglutarate + CoA + NAD+ => CO2 + NADH + Succinyl-CoA  (cytosol)
   Genes: WP_074229155.1 and WP_074229156.1 and WP_074229207.1

11. 2 oxoglutarate decarboxylase, EC 4.1.1.71
   2-Oxoglutarate + H+ => CO2 + Succinic semialdehyde  (cytosol)
   Genes: WP_074230426.1

12. Aconitase (half-reaction A, Citrate hydro-lyase), EC 4.2.1.3
   Citrate <=> Cis-Aconitate + H2O  (cytosol)
   Genes: WP_074230356.1

13. Malate dehydrogenase (ubiquinone 8 as acceptor)
   L-Malate + Ubiquinone-8 => Oxaloacetate + Ubiquinol-8  (cytosol)
   Genes: WP_074231780.1

14. Malate dehydrogenase (menaquinone 8 as acceptor)
   L-Malate + Menaquinone 8 => Menaquinol 8 + Oxaloacetate  (cytosol)
   Genes: WP_074231780.1

Genes: WP_074230356.1, WP_074230357.1, WP_074229136.1, WP_074229155.1, WP_074229156.1, WP_074229207.1, WP_074230983.1, WP_074230730.1, WP_074230731.1, WP_074228028.1, WP_074229525.1, WP_074231780.1, WP_074230426.1, WP_074229577.1, WP_074230142.1